Agreia_sp__Leaf335_SEED_model (roschlec/phdproject): genome-scale metabolic model of Agreia sp. Leaf335
File fba_agre335.sbml in the GitHub repository roschlec/phdproject.

The model has 1431 reactions, 1532 metabolites and 844 genes. Metabolites by compartment: cytosol_0 1350, extracellular_0 182.
The model file names no subsystems; reactions are grouped by the subsystem or pathway that their identifiers have in BiGG, VMH, KEGG or MetaCyc, so a group may be only a fragment of its pathway.

Subsystems (reactions, genes):
- Reactions with no subsystem: 394, 309
- Transport: 111, 137
- Exchange and demand reactions: 93, 0
- Purine metabolism: 55, 54
- Pyrimidine metabolism: 48, 43
- Arginine and proline metabolism: 29, 30
- Fatty acid biosynthesis: 25, 19
- Porphyrin and chlorophyll metabolism: 25, 19
- Glycine, serine and threonine metabolism: 25, 37
- Cysteine and methionine metabolism: 20, 23
- Glycolysis / Gluconeogenesis: 20, 32
- Phenylalanine, tyrosine and tryptophan biosynthesis: 19, 20
- Fatty acid elongation: 18, 5
- Histidine metabolism: 18, 21
- Ubiquinone and other terpenoid-quinone biosynthesis: 16, 19
- Lipopolysaccharide biosynthesis: 16, 1
- Alanine, aspartate and glutamate metabolism: 15, 28
- Starch and sucrose metabolism: 14, 18
- Valine, leucine and isoleucine degradation: 14, 12
- Terpenoid backbone biosynthesis: 14, 10
- Pentose phosphate pathway: 14, 19
- Folate biosynthesis: 13, 10
- Propanoate metabolism: 13, 11
- Pantothenate and CoA biosynthesis: 13, 10
- Pentose and glucuronate interconversions: 12, 16
- Nicotinate and nicotinamide metabolism: 12, 12
- Glyoxylate and dicarboxylate metabolism: 12, 14
- Fructose and mannose metabolism: 11, 13
- One carbon pool by folate: 11, 12
- Amino sugar and nucleotide sugar metabolism: 11, 17
- Galactose metabolism: 11, 16
- Citrate cycle (TCA cycle): 10, 9
- Valine, leucine and isoleucine biosynthesis: 10, 7
- Naphthalene degradation: 10, 5
- Riboflavin metabolism: 9, 7
- Vitamin B6 metabolism: 9, 10
- Tryptophan metabolism: 8, 5
- beta-Alanine metabolism: 8, 10
- Glycerophospholipid metabolism: 8, 9
- Lysine biosynthesis: 8, 7
- Anthocyanin biosynthesis: 8, 2
- Peptidoglycan biosynthesis: 7, 6
- Streptomycin biosynthesis: 7, 8
- Thiamine metabolism: 7, 7
- Tyrosine metabolism: 7, 9
- Pyruvate metabolism: 6, 7
- Benzoate degradation: 5, 8
- Carotenoid biosynthesis: 5, 4
- Fatty Acid Degradation: 5, 8
- Lysine degradation: 5, 4
- Methane metabolism: 4, 7
- Phenylpropanoid biosynthesis: 4, 1
- Ascorbate and aldarate metabolism: 4, 3
- Taurine and hypotaurine metabolism: 4, 4
- Geraniol degradation: 4, 4
- Steroid biosynthesis: 4, 1
- Retinol metabolism: 4, 4
- Carbon fixation in photosynthetic organisms: 4, 5
- D-Glutamine and D-glutamate metabolism: 4, 5
- Phenylalanine metabolism: 4, 10
- Glycerolipid metabolism: 4, 9
- Sphingolipid metabolism: 3, 13
- alpha-Linolenic acid metabolism: 3, 3
- Nitrogen metabolism: 3, 5
- Polycyclic aromatic hydrocarbon degradation: 3, 2
- Inositol phosphate metabolism: 3, 6
- Chlorocyclohexane and chlorobenzene degradation: 3, 2
- Primary bile acid biosynthesis: 3, 4
- L-idonate degradation: 3, 2
- Drug metabolism - other enzymes: 3, 3
- Chloroalkane and chloroalkene degradation: 3, 6
- Drug metabolism - cytochrome P450: 3, 3
- Glutathione metabolism: 3, 9
- Limonene and pinene degradation: 2, 1
- superpathway of chorismate metabolism: 2, 2
- Phosphonate and phosphinate metabolism: 2, 3
- Carbon fixation pathways in prokaryotes: 2, 7
- Cyanoamino acid metabolism: 2, 5
- Ether lipid metabolism: 2, 1
- D-Arginine and D-ornithine metabolism: 2, 1
- Xylene degradation: 2, 1
- Butanoate metabolism: 2, 5
- sophoraflavanone G biosynthesis: 2, 2
- adenosylcobalamin biosynthesis II (aerobic): 2, 1
- D-Alanine metabolism: 2, 4
- aerobic respiration I (cytochrome c): 2, 5
- Glycosphingolipid biosynthesis - ganglio series: 2, 9
- Zeatin biosynthesis: 2, 1
- long-chain fatty acid activation: 2, 4
- Lipid A-core biosynthesis (E. coli K-12): 2, 0
- Biosynthesis of siderophore group nonribosomal peptides: 1, 1
- superpathway of purines degradation in plants: 1, 1
- (aminomethyl)phosphonate degradation: 1, 1
- kievitone detoxification: 1, 1
- iron reduction and absorption: 1, 2
- pyruvate fermentation to opines: 1, 6
- L-proline biosynthesis II (from arginine): 1, 1
- fructan biosynthesis: 1, 1
- glycerol degradation I: 1, 2
- citrate lyase activation: 1, 2
- Butirosin and neomycin biosynthesis: 1, 1
- Clavulanic acid biosynthesis: 1, 1
- acetyl-CoA fermentation to butanoate II: 1, 2
- 1,3-propanediol biosynthesis (engineered): 1, 1
- Lipoic acid metabolism: 1, 1
- succinoglycan biosynthesis: 1, 1
- Indole alkaloid biosynthesis: 1, 1
- superoxide radicals degradation: 1, 1
- TCA cycle VII (acetate-producers): 1, 1
- Polyketide sugar unit biosynthesis: 1, 1
- Dioxin degradation: 1, 1
- Styrene degradation: 1, 1
- rubber biosynthesis: 1, 1
- Biotin metabolism: 1, 1
- glycerol degradation V: 1, 3
- heterolactic fermentation: 1, 2
- superpathway of phospholipid biosynthesis II (plants): 1, 1
- ATP biosynthesis: 1, 5
- Penicillin and cephalosporin biosynthesis: 1, 1
- Caprolactam degradation: 1, 1
- dibenzothiophene desulfurization: 1, 1
- lactose degradation II: 1, 8
- Toluene degradation: 1, 3
- ophiobolin F biosynthesis: 1, 1
- enterobacterial common antigen biosynthesis: 1, 2
- Metabolism of xenobiotics by cytochrome P450: 1, 3
- Sulfur metabolism: 1, 1
- pyruvate to cytochrome bo oxidase electron transfer: 1, 1
- L-lysine biosynthesis V: 1, 1
- Sesquiterpenoid and triterpenoid biosynthesis: 1, 1
- Atrazine degradation: 1, 2
- superpathway of cytosolic glycolysis (plants), pyruvate dehydrogenase and TCA cycle: 1, 1
- trehalose biosynthesis I: 1, 1
- arsenic detoxification (mammals): 1, 1
- Aminobenzoate degradation: 1, 1
- superpathway of histidine, purine, and pyrimidine biosynthesis: 1, 1
- sedoheptulose bisphosphate bypass: 1, 1
- pentose phosphate pathway (oxidative branch) I: 1, 2
- 2'-deoxymugineic acid phytosiderophore biosynthesis: 1, 2
- L-leucine degradation I: 1, 0
- D-arabinose degradation II: 1, 0
- L-isoleucine degradation I: 1, 0
- superpathway of ergosterol biosynthesis I: 1, 0

Biomass reaction GramNegativeBiomass auto biomass: 0.0250106 core oligosaccharide lipid A + 0.010648 Phosphatidylglycerol dioctadecanoyl + 0.010648 Diisoheptadecanoylphosphatidylethanolamine + 0.010648 Stearoylcardiolipin (B. subtilis) + 0.00309647 GSH + 0.010648 Anteisoheptadecanoylcardiolipin (B. subtilis) + 0.154519 L-Phenylalanine + 0.00309647 Mn2+ + 0.00309647 Cu2+ + 0.00309647 Riboflavin + Protein biosynthesis + 0.00309647 ACP + 0.00309647 S-Adenosyl-L-methionine + 0.211073 L-Threonine + 0.010648 Dianteisoheptadecanoylphosphatidylglycerol + 0.010648 Dianteisoheptadecanoylphosphatidylethanolamine + 0.00309647 Siroheme + 0.00309647 NADP + 0.0761465 L-Cysteine + 0.00309647 Calomide + 0.0160207 dGTP + 0.010648 phosphatidylethanolamine dioctadecanoyl + 0.0908319 UTP + 0.00309647 Mg + 0.179456 L-Serine + 0.120677 L-Tyrosine + 0.00309647 Menaquinone 8 + 0.0792636 L-Histidine + 0.00309647 TPP + 0.00309647 Spermidine + 0.00309647 Ubiquinone-8 + 0.00309647 Sulfate + 0.00309647 Fe2+ + 0.241799 L-Isoleucine + 0.0160207 dATP + 0.00309647 Putrescine + 0.200831 L-Aspartate + 0.00309647 Ca2+ + 0.127801 L-Methionine + 0.219088 L-Glutamine + DNA replication + 0.0472019 L-Tryptophan + 0.00309647 fe3 + 0.00309647 Pyridoxal phosphate + RNA transcription + 0.00309647 FAD + 0.427934 L-Alanine + 0.00309647 Co2+ + 0.0160207 dCTP + 0.00309647 2-Demethylmenaquinone 8 + 0.00309647 Cl- + 0.00309647 5-Methyltetrahydrofolate + 0.010648 Diisoheptadecanoylphosphatidylglycerol + 0.010648 Isoheptadecanoylcardiolipin (B. subtilis) + 0.0160207 TTP + 0.00309647 Heme + 0.00309647 K+ + 35.5403 H2O + 0.0250106 Bactoprenyl diphosphate + 0.0250106 Peptidoglycan polymer (n subunits) + 0.00309647 10-Formyltetrahydrofolate + 0.246697 L-Arginine + 0.00309647 NAD + 40.1102 ATP + 0.200831 L-Asparagine + 0.00309647 Tetrahydrofolate + 0.219088 L-Glutamate + 0.0841036 CTP + 0.50987 Glycine + 0.184355 L-Proline + 0.135407 GTP + 0.00309647 Zn2+ + 0.00309647 CoA + 0.352233 L-Valine + 0.375389 L-Leucine + 0.285438 L-Lysine => 39.9969 Phosphate + 0.00309647 apo-ACP + 40 ADP + 0.00309647 Dimethylbenzimidazole + 40 H+ + 0.484601 PPi + Biomass + 0.0250106 Peptidoglycan polymer (n-1 subunits) + 0.00309647 Cobinamide

Biomass reaction coreBiomass: 1.8225 NADPH + 0.8977 D-Erythrose4-phosphate + 0.5191 Phosphoenolpyruvate + 3.547 NAD + 41.257 H2O + 3.7478 Acetyl-CoA + 41.257 ATP + 2.8328 Pyruvate + 1.496 3-Phosphoglycerate + 1.7867 Oxaloacetate + 0.0709 D-fructose-6-phosphate + 0.8977 ribose-5-phosphate + 0.129 Glyceraldehyde3-phosphate + 1.0789 2-Oxoglutarate + 0.205 D-glucose-6-phosphate => 3.547 NADH + 1.8225 NADP + 41.257 ADP + 3.7478 CoA + 41.257 Phosphate + 46.6265 H+ + Biomass